One subsystem of EMBL GEMs Haematobacter massiliensis CCUG 47968, a genome-scale metabolic model of Haematobacter massiliensis CCUG 47968: 129 reactions and 108 genes.
The model file names no subsystems; reactions are grouped by the subsystem or pathway that their identifiers have in BiGG, VMH, KEGG or MetaCyc, so a group may be only a fragment of its pathway.

reaction | equation | compartment | EC | gene rule | PMID
4-aminobenzoate synthase | 4-amino-4-deoxychorismate → 4-Aminobenzoate + H+ + Pyruvate | cytosol | 4.1.3.38 | WP_051910913.1 | -
Dihydropteroate synthase | 4-Aminobenzoate + 6-hydroxymethyl-dihydropterin pyrophosphate → Dihydropteroate + Diphosphate | cytosol | 2.5.1.15 | WP_035713277.1 | -
Dihydrofolate synthase | ATP + Dihydropteroate + L-Glutamate → ADP + 7,8-Dihydrofolate + H+ + Phosphate | cytosol | 6.3.2.17 | WP_035713277.1 or WP_051911062.1 | -
Dihydrofolate reductase | 7,8-Dihydrofolate + H+ + NADPH ⇌ NADP+ + 5,6,7,8-Tetrahydrofolate | cytosol | 1.5.1.3 | - | -
S-adenosylmethione:2-demthylmenaquinole methyltransferase (menaquinone 8) | 2-Demethylmenaquinol 8 + S-Adenosyl-L-methionine → S-Adenosyl-L-homocysteine + H+ + Menaquinol 8 | cytosol | 2.1.1.163 | WP_035707360.1 or WP_035711772.1 | -
Biotin synthase (ala-L producing) | L-Cysteine + Dethiobiotin → L-Alanine + Biotin + 2 H+ | cytosol | - | WP_035714096.1 | -
Alanine transaminase | L-Alanine + Pyridoxal 5'-phosphate → Pyridoxamine 5'-phosphate + Pyruvate | cytosol | - | WP_035706644.1 | -
Pyridoxamine 5'-phosphate oxidase | H2O + O2 + Pyridoxamine 5'-phosphate → Hydrogen peroxide + Ammonium + Pyridoxal 5'-phosphate | cytosol | 1.4.3.5 | WP_035713057.1 | -
D-alanine transaminase | D-Alanine + Pyridoxal 5'-phosphate → Pyridoxamine 5'-phosphate + Pyruvate | cytosol | - | WP_035706644.1 | -
Pyridoxal 5-phosphate phosphatase | H2O + Pyridoxal 5'-phosphate → Phosphate + Pyridoxal | cytosol | 3.1.3.74 | WP_035711575.1 | -
Pyridoxal kinase | ATP + Pyridoxal → ADP + H+ + Pyridoxal 5'-phosphate | cytosol | 2.7.1.35 | WP_035711575.1 | -
Biotin synthase | Dethiobiotin + 2 Sulfur ⇌ Biotin + Hydrogen sulfide | cytosol | 2.8.1.6 | - | -
Biotin synthase | S-Adenosyl-L-methionine + Dethiobiotin + Sulfur → Biotin + 5'-Deoxyadenosine + H+ + L-Methionine | cytosol | 2.8.1.6 | WP_035714096.1 | -
5'-deoxyadenosine nuclosidase | 5'-Deoxyadenosine + H2O → 5'-deoxyribose + Adenine | cytosol | - | WP_035710312.1 | -
Cyclic pyranopterin monophosphate synthase | GTP + H2O → Cyclic pyranopterin monophosphate + Diphosphate | cytosol | 4.1.99.18 | WP_035708647.1 and WP_051910920.1 | -
Molybdopterin synthase | Cyclic pyranopterin monophosphate + Cu2+ + 2 MoaD Protein with thiocarboxylate → 5 H+ + 2 MoaD Protein with carboxylate + Molybdopterin | cytosol | - | WP_035707846.1 and WP_035707848.1 | -
Molybdopterin synthase sulfurylase | ATP + H+ + MoaD Protein with carboxylate → MoaD Protein with bound AMP + Diphosphate | cytosol | - | WP_035710932.1 | -
MoaD sulfuration (nadh, assumed) | IscS with bound sulfur + MoaD Protein with bound AMP + NADH → AMP + IscS sulfur acceptor protein + MoaD Protein with thiocarboxylate + NAD+ | cytosol | - | - | -
ISC Cysteine desulfuration | L-Cysteine + IscS sulfur acceptor protein → L-Alanine + IscS with bound sulfur | cytosol | - | WP_035705962.1 | -
Molybdopterin adenylyltransferase | ATP + H+ + Molybdopterin → Adenylated molybdopterin + Diphosphate | cytosol | 2.7.7.75 | WP_035707873.1 | -
Bis-molybdenum cofactor synthase | Molybdenum cofactor + Adenylated molybdopterin → AMP + Bis-molybdenum cofactor + Cu2+ | cytosol | - | WP_035705583.1 or WP_084684131.1 | -
Bis-molybdopterin guanine dinucleotide synthase (single GDP) | Bis-molybdenum cofactor + GTP + H+ → Bis-molybdopterin mono-guanine dinucleotide + Diphosphate | cytosol | - | WP_035711645.1 or WP_084684130.1 or (WP_035711645.1 and WP_084684130.1) | -
Bis-molybdopterin guanine dinucleotide synthase | Bis-molybdopterin mono-guanine dinucleotide + GTP + H+ → Bis-molybdopterin guanine dinucleotide + Diphosphate | cytosol | - | WP_035711645.1 or WP_084684130.1 or (WP_035711645.1 and WP_084684130.1) | -
Molybdenum cofactor synthase | 2 H+ + Molybdate + Adenylated molybdopterin → AMP + Cu2+ + H2O + Molybdenum cofactor | cytosol | - | WP_035705583.1 or WP_084684131.1 | -
3,4-Dihydroxy-2-butanone-4-phosphate synthase | D-Ribulose 5-phosphate → 3,4-dihydroxy-2-butanone 4-phosphate + Formate + H+ | cytosol | 4.1.99.12 | WP_035712561.1 or WP_051910888.1 | -
Riboflavin synthase | 4-(1-D-Ribitylamino)-5-aminouracil + 3,4-dihydroxy-2-butanone 4-phosphate → 6,7-Dimethyl-8-(1-D-ribityl)lumazine + 2 H2O + Phosphate | cytosol | 2.5.1.78 | WP_035706093.1 or WP_035711774.1 | -
Riboflavin synthase | 2 6,7-Dimethyl-8-(1-D-ribityl)lumazine → 4-(1-D-Ribitylamino)-5-aminouracil + Riboflavin | cytosol | 2.5.1.9 | WP_035706093.1 or WP_035706097.1 | -
Riboflavin kinase | ATP + Riboflavin → ADP + FMN + H+ | cytosol | 2.7.1.26 | WP_035706574.1 | -
FMN adenylyltransferase | ATP + FMN + H+ → FAD + Diphosphate | cytosol | 2.7.7.2 | WP_035706574.1 | -
FMN reductase | FMN + H+ + NADH → Reduced FMN + NAD+ | cytosol | 1.5.1.42 | WP_035707333.1 or WP_035709810.1 | -
FMN reductase | FMN + H+ + NADPH → Reduced FMN + NADP+ | cytosol | 1.5.1.39 | WP_035709810.1 | -
1-Deoxy-D-xylulose kinase | ATP + 1-deoxy-D-xylulose → ADP + 1-deoxy-D-xylulose 5-phosphate + H+ | cytosol | 2.7.1 | WP_035711434.1 | -
1-deoxy-D-xylulose reductoisomerase | 1-deoxy-D-xylulose 5-phosphate + H+ + NADPH → 2-C-methyl-D-erythritol 4-phosphate + NADP+ | cytosol | 1.1.1.267 | WP_035712861.1 | -
2-C-methyl-D-erythritol 4-phosphate cytidylyltransferase | 2-C-methyl-D-erythritol 4-phosphate + CTP + H+ → 4-(cytidine 5'-diphospho)-2-C-methyl-D-erythritol + Diphosphate | cytosol | 2.7.7.60 | WP_051910923.1 | -
4-(cytidine 5'-diphospho)-2-C-methyl-D-erythritol kinase | 4-(cytidine 5'-diphospho)-2-C-methyl-D-erythritol + ATP → 2-phospho-4-(cytidine 5'-diphospho)-2-C-methyl-D-erythritol + ADP + H+ | cytosol | 2.7.1.148 | WP_084684017.1 | -
2-C-methyl-D-erythritol 2,4-cyclodiphosphate synthase | 2-phospho-4-(cytidine 5'-diphospho)-2-C-methyl-D-erythritol → 2-C-methyl-D-erythritol 2,4-cyclodiphosphate + CMP | cytosol | 4.6.1.12 | WP_051910923.1 | -
2C-methyl-D-erythritol 2,4 cyclodiphosphate dehydratase | 2-C-methyl-D-erythritol 2,4-cyclodiphosphate + NADH → 1-hydroxy-2-methyl-2-(E)-butenyl 4-diphosphate + H2O + NAD+ | cytosol | - | WP_035705998.1 or WP_035706167.1 | -
1-hydroxy-2-methyl-2-(E)-butenyl 4-diphosphate reductase (dmpp) | H+ + 1-hydroxy-2-methyl-2-(E)-butenyl 4-diphosphate + NADH → Dimethylallyl diphosphate + H2O + NAD+ | cytosol | 1.17.1.2 | WP_035707260.1 or WP_035707496.1 | -
Dimethylallyltranstransferase | Dimethylallyl diphosphate + Isopentenyl diphosphate → Geranyl diphosphate + Diphosphate | cytosol | 2.5.1.1 | WP_035709059.1 or WP_051911012.1 | -
Geranyltranstransferase | Geranyl diphosphate + Isopentenyl diphosphate → Farnesyl diphosphate + Diphosphate | cytosol | 2.5.1.10 | WP_035709059.1 or WP_051911012.1 | -
Heme O synthase | Farnesyl diphosphate + H2O + Protoheme → Heme O + Diphosphate | cytosol | 2.5.1.- | WP_035709419.1 | -
Octaprenyl pyrophosphate synthase | Farnesyl diphosphate + 5 Isopentenyl diphosphate → All-trans-Octaprenyl diphosphate + 5 Diphosphate | cytosol | 2.5.1.90 | WP_051911012.1 | -
1,4-dihydroxy-2-naphthoate octaprenyltransferase | 1,4-Dihydroxy-2-naphthoate + All-trans-Octaprenyl diphosphate → 2-Demethylmenaquinone 8 + CO2 + H+ + Diphosphate | cytosol | - | - | -
S-adenosylmethione:2-demethylmenaquinone methyltransferase | 2-Demethylmenaquinone 8 + S-Adenosyl-L-methionine → S-Adenosyl-L-homocysteine + H+ + Menaquinone 8 | cytosol | - | WP_035707360.1 or WP_035710330.1 | -
Undecaprenyl diphosphate synthase | Farnesyl diphosphate + 8 Isopentenyl diphosphate → 8 Diphosphate + Undecaprenyl diphosphate | cytosol | 2.5.1, 2.5.1.31, 2.5.1. | WP_051911274.1 | -
1-hydroxy-2-methyl-2-(E)-butenyl 4-diphosphate reductase (ipdp) | H+ + 1-hydroxy-2-methyl-2-(E)-butenyl 4-diphosphate + NADH → H2O + Isopentenyl diphosphate + NAD+ | cytosol | 1.17.1.2 | WP_035707260.1 or WP_035707496.1 | -
Pyridoxine 5'-phosphate synthase | 1-deoxy-D-xylulose 5-phosphate + NAD+ + O-Phospho-4-hydroxy-L-threonine → CO2 + H+ + 2 H2O + NADH + Pyridoxine 5'-phosphate + Phosphate | cytosol | - | WP_035706275.1 and WP_035707276.1 | -
Pyridoxine 5'-phosphate oxidase | O2 + Pyridoxine 5'-phosphate → Hydrogen peroxide + Pyridoxal 5'-phosphate | cytosol | 1.4.3.5 | WP_035713057.1 | -
Pyridoxine 5-phosphate phosphatase | H2O + Pyridoxine 5'-phosphate → Phosphate + Pyridoxine | cytosol | 3.1.3.74 | WP_035711575.1 | -
Pyridoxine kinase | ATP + Pyridoxine → ADP + H+ + Pyridoxine 5'-phosphate | cytosol | 2.7.1.35 | WP_035711575.1 | -
Erythrose 4-phosphate dehydrogenase | D-Erythrose 4-phosphate + H2O + NAD+ ⇌ 4-Phospho-D-erythronate + 2 H+ + NADH | cytosol | 1.2.1.72 | WP_035705473.1 | -
Erythronate 4-phosphate (4per) dehydrogenase | 4-Phospho-D-erythronate + NAD+ ⇌ H+ + NADH + 2-Oxo-3-hydroxy-4-phosphobutanoate | cytosol | 1.1.1.290 | - | -
O-Phospho-4-hydroxy-L-threonine:2-oxoglutarate aminotransferase | L-Glutamate + 2-Oxo-3-hydroxy-4-phosphobutanoate ⇌ 2-Oxoglutarate + O-Phospho-4-hydroxy-L-threonine | cytosol | 2.6.1.52 | - | -
4-Hydroxy-L-threonine synthase | H2O + O-Phospho-4-hydroxy-L-threonine → 4-Hydroxy-L-threonine + Phosphate | cytosol | 4.2.3.1 | WP_035709410.1 | -
4-Hydroxy-L-threonine kinase | 4-Hydroxy-L-threonine + ATP → ADP + H+ + O-Phospho-4-hydroxy-L-threonine | cytosol | 2.7.1 | - | -
GDP diphosphokinase | ATP + GDP → AMP + H+ + Guanosine 3',5'-bis(diphosphate) | cytosol | 2.7.6.5 | WP_035707269.1 | -
Guanosine-3',5'-bis(diphosphate) 3'-diphosphatase | H2O + Guanosine 3',5'-bis(diphosphate) → GDP + Diphosphate | cytosol | 3.1.7.2 | WP_035707269.1 | -
Gamma-glutamylcysteine synthetase | ATP + L-Cysteine + L-Glutamate → ADP + Gamma-L-Glutamyl-L-cysteine + H+ + Phosphate | cytosol | 6.3.2.2 | - | -
Glutathione synthetase | ATP + Gamma-L-Glutamyl-L-cysteine + Glycine → ADP + Reduced glutathione + H+ + Phosphate | cytosol | 6.3.2.3 | WP_035706131.1 | -
Formaldehyde glutathione ligase (spontaneous) | Formaldehyde + Reduced glutathione ⇌ Hydroxymethylglutathione | cytosol | 4.4.1.22 | none (spontaneous) | -
Formaldehyde dehydrogenase | Hydroxymethylglutathione + NAD+ ⇌ S-Formylglutathione + H+ + NADH | cytosol | 1.1.1, 1.1.1.284 | WP_035706322.1 or WP_035712586.1 | -
S-Formylglutathione hydralase | S-Formylglutathione + H2O → Formate + Reduced glutathione + H+ | cytosol | 3.1.2.12 | WP_035712585.1 | -
Glutathione oxidoreductase | Oxidized glutathione + H+ + NADPH ⇌ 2 Reduced glutathione + NADP+ | cytosol | 1.8.1.7 | WP_035708771.1 | -
Glutathione hydralase (periplasmic) | Reduced glutathione + H2O → Cys-Gly + L-Glutamate | periplasm | 3.4.19, 3.4.19.13 | - | -
GTP cyclohydrolase I | GTP + H2O → 2-Amino-4-hydroxy-6-(erythro-1,2,3-trihydroxypropyl)dihydropteridine triphosphate + Formate + H+ | cytosol | 3.5.4.16 | WP_035708237.1 | -
Dihydroneopterin triphosphate pyrophosphatase | 2-Amino-4-hydroxy-6-(erythro-1,2,3-trihydroxypropyl)dihydropteridine triphosphate + H2O → Dihydroneopterin monophosphate + H+ + Diphosphate | cytosol | 3.6.1.67 | WP_035707336.1 or WP_035709105.1 or WP_035709345.1 or WP_084684235.1 | -
Dihydroneopterin monophosphate dephosphorylase | Dihydroneopterin monophosphate + H2O → Dihydroneopterin + Phosphate | cytosol | 3.6.1.- | WP_035707336.1 or WP_035709105.1 | -
Dihydroneopterin aldolase reversible | Dihydroneopterin ⇌ 6-hydroxymethyl dihydropterin + Glycolaldehyde | cytosol | 4.1.2.25 | WP_035707584.1 or WP_035713273.1 | -
6-hydroxymethyl-dihydropterin pyrophosphokinase | 6-hydroxymethyl dihydropterin + ATP → 6-hydroxymethyl-dihydropterin pyrophosphate + AMP + H+ | cytosol | 2.7.6.3 | WP_084683975.1 | -
GTP cyclohydrolase II (25drapp) | GTP + 3 H2O → 2,5-Diamino-6-(ribosylamino)-4-(3H)-pyrimidinone 5'-phosphate + Formate + 2 H+ + Diphosphate | cytosol | 3.5.4.25 | WP_035712561.1 or WP_051910888.1 | -
Diaminohydroxyphosphoribosylaminopryrimidine deaminase (25drapp) | 2,5-Diamino-6-(ribosylamino)-4-(3H)-pyrimidinone 5'-phosphate + H+ + H2O → 5-Amino-6-(5'-phosphoribosylamino)uracil + Ammonium | cytosol | 3.5.4.26 | WP_035706933.1 | -
5-amino-6-(5-phosphoribosylamino)uracil reductase | 5-Amino-6-(5'-phosphoribosylamino)uracil + H+ + NADPH → 5-Amino-6-(5'-phosphoribitylamino)uracil + NADP+ | cytosol | 1.1.1.193 | WP_035706933.1 | -
Pyrimidine phosphatase | 5-Amino-6-(5'-phosphoribitylamino)uracil + H2O → 4-(1-D-Ribitylamino)-5-aminouracil + Phosphate | cytosol | 3.1.3.- | - | -
GTP diphosphokinase | ATP + GTP → AMP + Guanosine 3'-diphosphate 5'-triphosphate + H+ | cytosol | 2.7.6.5 | WP_035707269.1 | -
Guanosine 3'-diphosphate 5'-triphosphate 3'-diphosphatase | Guanosine 3'-diphosphate 5'-triphosphate + H2O → GTP + Diphosphate | cytosol | 3.1.7.2 | WP_035707269.1 | -
Hydroxyethylthiazole kinase | 4-Methyl-5-(2-hydroxyethyl)-thiazole + ATP → 4-Methyl-5-(2-phosphoethyl)-thiazole + ADP + H+ | cytosol | 2.7.1.50 | - | -
Thiamine-phosphate diphosphorylase | 2-Methyl-4-amino-5-hydroxymethylpyrimidine diphosphate + 4-Methyl-5-(2-phosphoethyl)-thiazole + H+ → Diphosphate + Thiamin monophosphate | cytosol | 2.5.1.3 | WP_035710936.1 | -
Thiamine-phosphate kinase | ATP + Thiamin monophosphate → ADP + Thiamine diphosphate | cytosol | 2.7.4.16 | - | -
Thiamin pyrophosphatase | H2O + Thiamine diphosphate → H+ + Phosphate + Thiamin monophosphate | cytosol | 3.6.1.15 | WP_035711544.1 | -
Hydroxymethylpyrimidine kinase (ATP) | 4-Amino-5-hydroxymethyl-2-methylpyrimidine + ATP → 4-Amino-2-methyl-5-phosphomethylpyrimidine + ADP + H+ | cytosol | 2.7.1.49 | WP_035711575.1 or WP_051911145.1 | -
Phosphomethylpyrimidine kinase | 4-Amino-2-methyl-5-phosphomethylpyrimidine + ATP → 2-Methyl-4-amino-5-hydroxymethylpyrimidine diphosphate + ADP | cytosol | 2.7.4.7 | WP_051911145.1 | -
2-Methyl-4-amino-5-hydroxymethylpyrimidine diphosphatase | 2-Methyl-4-amino-5-hydroxymethylpyrimidine diphosphate + H2O → 4-Amino-2-methyl-5-phosphomethylpyrimidine + H+ + Phosphate | cytosol | - | WP_035711544.1 | -
Isochorismate synthase | Chorismate ⇌ Isochorismate | cytosol | 5.4.4.2 | - | -
Isochorismatase | H2O + Isochorismate → 2,3-Dihydro-2,3-dihydroxybenzoate + Pyruvate | cytosol | 3.3.2.1 | WP_035710272.1 | -
2,3-dihydro-2,3-dihydroxybenzoate dehydrogenase | 2,3-Dihydro-2,3-dihydroxybenzoate + NAD+ ⇌ 2,3-Dihydroxybenzoate + H+ + NADH | cytosol | 1.3.1.28 | WP_035712536.1 | -
2,3-dihydroxybenzoate adenylate synthase | 2,3-Dihydroxybenzoate + ATP + H+ → (2,3-Dihydroxybenzoyl)adenylate + Diphosphate | cytosol | 2.7.7.58 | WP_035710275.1 | -
Enterochelin synthase | 3 (2,3-Dihydroxybenzoyl)adenylate + 3 L-seryl-AMP → 6 AMP + Enterochelin + 9 H+ | cytosol | - | WP_035705712.1 | -
Lipoyl(octanoyl) transferase | H+ + Octanoyl-ACP (n-C8:0ACP) → Acyl carrier protein + Octanoate (protein bound) | cytosol | - | WP_035708580.1 | -
Lipoate synthase | [4Fe-4S] iron-sulfur cluster + 2 S-Adenosyl-L-methionine + H+ + NAD+ + Octanoate (protein bound) → [2Fe-2S] iron-sulfur cluster + 2 5'-Deoxyadenosine + 2 Fe2+ + Lipoate (protein bound) + 2 L-Methionine + NADH | cytosol | - | WP_035705763.1 | -
Biotin synthase | [2Fe-2S] iron-sulfur cluster + S-Adenosyl-L-methionine + Dethiobiotin → [2Fe-1S] desulfurated iron-sulfur cluster + Biotin + 5'-Deoxyadenosine + H+ + L-Methionine | cytosol | - | WP_035714096.1 | -
SUF [2Fe-2S] regeneration | [2Fe-1S] desulfurated iron-sulfur cluster + ATP + H2O + SufBCD scaffold complex + SufSE with bound sulfur → ADP + 5 H+ + Phosphate + SufBCD with bound [2Fe-2S] cluster + SufSE sulfur acceptor complex | cytosol | - | WP_035705595.1 and WP_035705951.1 and WP_035705957.1 and WP_035705959.1 and WP_035706882.1 | -
SUF [2Fe-2S] Synthesis II | ATP + FADH2 + 2 Fe2+ + H2O + SufBCD with bound [2Fe-2S] cluster + 2 SufSE with bound sulfur → ADP + FAD + 7 H+ + Phosphate + SufBCD with two bound [2Fe-2S] clusters + 2 SufSE sulfur acceptor complex | cytosol | - | - | -
SUF [4Fe-4S] Reduction | FADH2 + 2 H+ + SufBCD with two bound [2Fe-2S] clusters → FAD + SufBCD with bound [4Fe-4S] cluster | cytosol | - | WP_035705957.1 and WP_035705959.1 and WP_035706882.1 | -
SUF [4Fe-4S] Transfer | 4 H+ + SufBCD with bound [4Fe-4S] cluster → [4Fe-4S] iron-sulfur cluster + SufBCD scaffold complex | cytosol | - | - | -
SUF Cysteine desulfuration | L-Cysteine + SufSE sulfur acceptor complex → L-Alanine + SufSE with bound sulfur | cytosol | - | WP_035705595.1 and WP_035705951.1 | -
Ferrochelatase | Fe2+ + Protoporphyrin → 2 H+ + Protoheme | cytosol | 4.99.1.1 | WP_035707616.1 | -
Sirohydrochlorin ferrochelatase | Fe2+ + Sirohydrochlorin → 3 H+ + Siroheme | cytosol | 4.99.1.4 | WP_035708262.1 or WP_035711943.1 | -
3-methyl-2-oxobutanoate hydroxymethyltransferase | 3-Methyl-2-oxobutanoate + H2O + 5,10-Methylenetetrahydrofolate → 2-Dehydropantoate + 5,6,7,8-Tetrahydrofolate | cytosol | 2.1.2.11 | WP_035711757.1 | -
2-dehydropantoate 2-reductase | 2-Dehydropantoate + H+ + NADPH → NADP+ + (R)-Pantoate | cytosol | 1.1.1.169 | WP_035713049.1 | -
Pantothenate synthase | Beta-Alanine + ATP + (R)-Pantoate → AMP + H+ + (R)-Pantothenate + Diphosphate | cytosol | 6.3.2.1 | WP_051911203.1 | -
Pantothenate kinase | ATP + (R)-Pantothenate → D-4'-Phosphopantothenate + ADP + H+ | cytosol | 2.7.1.33 | WP_035713880.1 | -
Phosphopantothenate-cysteine ligase | D-4'-Phosphopantothenate + CTP + L-Cysteine → N-((R)-4-Phosphopantothenoyl)-L-cysteine + CMP + H+ + Diphosphate | cytosol | 6.3.2.5 | WP_035713037.1 | -
Phosphopantothenoylcysteine decarboxylase | N-((R)-4-Phosphopantothenoyl)-L-cysteine + H+ → CO2 + Pantetheine 4'-phosphate | cytosol | 4.1.1.36 | WP_035713037.1 | -
Pantetheine-phosphate adenylyltransferase | ATP + H+ + Pantetheine 4'-phosphate → Dephospho-CoA + Diphosphate | cytosol | 2.7.7.3 | WP_035712766.1 | -
Dephospho-CoA kinase | ATP + Dephospho-CoA → ADP + CoA + H+ | cytosol | 2.7.1.24 | WP_035712455.1 | -
NAD diphosphatase | H2O + NAD+ → AMP + 2 H+ + NMN | cytosol | 3.6.1.9 | WP_035705943.1 or WP_035709208.1 | -
Nicotinamide-nucleotide adenylyltransferase | ATP + H+ + NMN → NAD+ + Diphosphate | cytosol | 2.7.7.18 | WP_084683982.1 | -
NAD kinase | ATP + NAD+ → ADP + H+ + NADP+ | cytosol | 2.7.1.23 | WP_035706641.1 | -
NAD synthase (nh3) | ATP + Deamino-NAD+ + Ammonium → AMP + H+ + NAD+ + Diphosphate | cytosol | 6.3.1.5 | WP_035713426.1 | -
Nicotinamidase | H2O + Nicotinamide → Nicotinate + Ammonium | cytosol | 3.5.1.19 | WP_035707356.1 or WP_035711669.1 | -
Nicotinic acid mononucleotide pyrophosphorylase | ATP + H2O + Nicotinate + 5-Phospho-alpha-D-ribose 1-diphosphate → ADP + Nicotinate D-ribonucleotide + Phosphate + Diphosphate | cytosol | 6.3.4.21 | WP_035707354.1 | -
Pyridoxamine kinase | ATP + Pyridoxamine → ADP + H+ + Pyridoxamine 5'-phosphate | cytosol | 2.7.1.35 | WP_035711575.1 | -
Ribosylnicotinamide kinase | ATP + N Ribosylnicotinamide C11H15N2O5 → ADP + H+ + NMN | cytosol | 2.7.1.22 | WP_035711017.1 | -
(L-seryl)adenylate synthase | ATP + H+ + L-Serine ⇌ Diphosphate + L-seryl-AMP | cytosol | - | WP_051911107.1 | -
O-succinylbenzoate-CoA synthase | 2-Succinyl-6-hydroxy-2,4-cyclohexadiene-1-carboxylate → H2O + O-Succinylbenzoate | cytosol | 4.2.1.113 | - | -
O-succinylbenzoate-CoA ligase | ATP + CoA + O-Succinylbenzoate → AMP + Diphosphate + O-Succinylbenzoyl-CoA | cytosol | 6.2.1.26 | WP_035711598.1 | -
Naphthoate synthase | O-Succinylbenzoyl-CoA → CoA + 1,4-Dihydroxy-2-naphthoate | cytosol | 4.1.3.36 | WP_035711818.1 | -
Coproporphyrinogen oxidase (O2 required) | Coproporphyrinogen III + 2 H+ + O2 → 2 CO2 + 2 H2O + Protoporphyrinogen IX | cytosol | 1.3.3.3 | WP_035712589.1 | -
Protoporphyrinogen oxidase (aerobic) | 1.5 O2 + Protoporphyrinogen IX → 3 H2O + Protoporphyrin | cytosol | 1.3.3.4 | WP_035706284.1 or WP_035712459.1 | -
Oxygen Independent coproporphyrinogen-III oxidase | 2 S-Adenosyl-L-methionine + Coproporphyrinogen III → 2 CO2 + 2 5'-Deoxyadenosine + 2 L-Methionine + Protoporphyrinogen IX | cytosol | 1.3.99.22 | WP_035712476.1 | -
Glutamate-1-semialdehyde aminotransferase | L-Glutamate 1-semialdehyde ⇌ 5-Amino-4-oxopentanoate | cytosol | 5.4.3.8 | WP_035707191.1 | -
Porphobilinogen synthase | 2 5-Amino-4-oxopentanoate → H+ + 2 H2O + Porphobilinogen | cytosol | 4.2.1.24 | WP_035708016.1 | -
Hydroxymethylbilane synthase | H2O + 4 Porphobilinogen → Hydroxymethylbilane + 4 Ammonium | cytosol | 4.3.1.8 | - | -
Uroporphyrinogen-III synthase | Hydroxymethylbilane → H2O + Uroporphyrinogen III | cytosol | 4.2.1.75 | WP_035710195.1 | -
Uroporphyrinogen methyltransferase | 2 S-Adenosyl-L-methionine + Uroporphyrinogen III → 2 S-Adenosyl-L-homocysteine + Dihydrosirohydrochlorin + H+ | cytosol | 2.1.1.107 | WP_035708262.1 or WP_035710195.1 or WP_035711943.1 | -
Sirohydrochlorin dehydrogenase (NAD) | Dihydrosirohydrochlorin + NAD+ → H+ + NADH + Sirohydrochlorin | cytosol | 1.3.1.76 | WP_035708262.1 or WP_035711943.1 | -
Uroporphyrinogen decarboxylase (uroporphyrinogen III) | 4 H+ + Uroporphyrinogen III → 4 CO2 + Coproporphyrinogen III | cytosol | 4.1.1.37 | WP_035707512.1 | -
Glutamyl-tRNA reductase | L-Glutamyl-tRNA(Glu) + H+ + NADPH → L-Glutamate 1-semialdehyde + NADP+ + TRNA (Glu) | cytosol | 1.2.1.70 | - | -
Glutamyl-tRNA synthetase | ATP + L-Glutamate + TRNA (Glu) → AMP + L-Glutamyl-tRNA(Glu) + Diphosphate | cytosol | 6.1.1.24 | WP_035708663.1 or WP_035713154.1 or WP_084683964.1 | -

Subsystem: Cofactor and Prosthetic Group Biosynthesis